Pathway: Quorum sensing - Corynebacterium rhinophilum
KEGG pathway crhn02024
Organism: Corynebacterium rhinophilum (Prokaryotes > Bacteria > Actinomycetota > Corynebacterium)
Derived from the reference map by orthology, which does not show that the pathway is active here.
Only part of this genome's gene assignments is listed here.
Class: Cellular Processes > Cellular community - prokaryotes

[Genes]
* QP973_012080: anthranilate synthase component 1 [K01657; EC 4.1.3.27]
* QP973_001540: AMP-binding protein [K01897; EC 6.2.1.3]
* secA (QP973_003320): preprotein translocase subunit SecA [K03070; EC 7.4.2.8]
* secA2 (QP973_006240): preprotein translocase subunit SecA [K03070; EC 7.4.2.8]
* secE (QP973_001905): preprotein translocase subunit SecE [K03073]
* secG (QP973_006775): preprotein translocase subunit SecG [K03075]
* secY (QP973_002320): preprotein translocase subunit SecY [K03076]
* ffh (QP973_007960): signal recognition particle subunit SRP54 [K03106; EC 3.6.5.4]
* ftsY (QP973_008005): fused signal recognition particle receptor [K03110]
* yajC (QP973_007165): preprotein translocase subunit YajC [K03210]
* yidC (QP973_011785): YidC/Oxa1 family membrane protein insertase [K03217]
* yidC (QP973_012230): YidC/Oxa1 family membrane protein insertase [K03217]
* glxR (QP973_001270): CRP/FNR family transcriptional regulator, cyclic AMP receptor protein [K10914]
* ribD (QP973_006840): diaminohydroxyphosphoribosylaminopyrimidine deaminase / 5-amino-6-(5-phosphoribosylamino)uracil reductase [K11752; EC 3.5.4.26, 1.1.1.193]
* QP973_004345: hypothetical protein [K20491]
